UDP-N-acetyl-alpha-D-glucosamine biosynthesis in Legionella clemsonensis

Class: Nucleotide-sugar biosynthesis. Proteins placed by automatic annotation (unreviewed entries).

Sub-pathway: UDP-N-acetyl-alpha-D-glucosamine from N-acetyl-alpha-D-glucosamine 1-phosphate
Step 1 of 1: UDP-N-acetylglucosamine diphosphorylase (EC 2.7.7.23); glucosamine-1-phosphate N-acetyltransferase (EC 2.3.1.157). Genes: glmU (clem_14235, A0A222P6B3)
  N-acetyl-alpha-D-glucosamine 1-phosphate + UTP + H(+) = UDP-N-acetyl-alpha-D-glucosamine + diphosphate [RHEA:13509]
  alpha-D-glucosamine 1-phosphate + acetyl-CoA = N-acetyl-alpha-D-glucosamine 1-phosphate + CoA + H(+) [RHEA:13725]
